Sulfur metabolism - Anaerolinea thermophila
KEGG pathway atm00920
Organism: Anaerolinea thermophila (Prokaryotes > Bacteria > Chloroflexota > Anaerolinea)
Derived from the reference map by orthology, which does not show that the pathway is active here.
Class: Metabolism > Energy metabolism

[Cysteine biosynthesis, serine => cysteine (module M00021, complete in this genome)]
(1) L-Serine => O-Acetyl-L-serine. L-Serine + Acetyl-CoA <=> O-Acetyl-L-serine + CoA (R00586, EC 2.3.1.30). Catalysed by serine O-acetyltransferase: cysE (ANT_03930).
(2) O-Acetyl-L-serine + Hydrogen sulfide => L-Cysteine. O-Acetyl-L-serine + Hydrogen sulfide <=> L-Cysteine + Acetate (R00897, EC 2.5.1.47). Catalysed by cysteine synthase: ANT_03920, ANT_04650.

[Further reactions]
  Thiosulfate => Tetrathionate. 2 Thiosulfate + Decylubiquinone <=> Tetrathionate + Decylubiquinol (R07177, EC 1.8.5.2). Catalysed by thiosulfate dehydrogenase (quinone) large subunit: ANT_30230.
  3'-Phosphoadenylyl sulfate => Adenylyl sulfate. 3'-Phosphoadenylyl sulfate + H2O <=> Adenylyl sulfate + Orthophosphate (R00508, EC 3.1.3.7). Catalysed by bifunctional oligoribonuclease and PAP phosphatase NrnA: ANT_02230.
  Hydrogen sulfide => Polysulfide. n Hydrogen sulfide + n Quinone <=> Polysulfide + n Hydroquinone (R10152, EC 1.8.5.4). Catalysed by sulfide:quinone oxidoreductase: ANT_27640.
  Methanethiol => Dimethyl sulfide. S-Adenosyl-L-methionine + Methanethiol <=> S-Adenosyl-L-homocysteine + Dimethyl sulfide (R11546, EC 2.1.1.334). Catalysed by methanethiol S-methyltransferase: ANT_03710.
  Thiosulfate => Sulfite. Thiosulfate + Cyanide ion <=> Sulfite + Thiocyanate (R01931, EC 2.8.1.1). Catalysed by thiosulfate/3-mercaptopyruvate sulfurtransferase: ANT_18120, ANT_27870.
  L-Homoserine => O-Succinyl-L-homoserine. Succinyl-CoA + L-Homoserine <=> CoA + O-Succinyl-L-homoserine (R01777, EC 2.3.1.46). Catalysed by homoserine O-succinyltransferase/O-acetyltransferase: metA (ANT_17490).

[Modules complete in this genome]
  Cysteine biosynthesis, serine => cysteine (M00021)
